Organism: Solanum tuberosum
Source: PotatoCyc table of 20230103 (computationally predicted pathway/genome database)

Reactions in order:
1. 3-methylbut-3-en-1-yl diphosphate + rubber => rubber + diphosphate (EC 2.5.1.20)
   enzyme: rubber cis-polyprenyltransferase, encoded by Soltu.DM.02G022680
2. (2E,6E)-farnesyl diphosphate + 3-methylbut-3-en-1-yl diphosphate => 2-cis,6-trans,10-trans-geranylgeranyl diphosphate + diphosphate (EC 2.5.1)
   no enzyme is linked to this step in the database

Genes (1): Soltu.DM.02G022680

This is the pathway rubber biosynthesis

Identifier: PWY-5815
Pathway class: Polyterpenoid Biosynthesis
Linked pathways: (2E,6E)-farnesyl diphosphate -> trans, trans-farnesyl diphosphate biosynthesis
Expected taxonomic range: Viridiplantae
Expected taxonomic range: Viridiplantae
References: PMID 17545224, 16749048, 14622254, 15010614

Summary (from the reference record of this pathway):
Natural rubber, an important raw material in an enormous number of products is currently produced commercially only from Hevea brasiliensis. Although Over 2000 plant species capable of producing rubber have been identified, H. brasiliensis is one of the few that synthesize high molecular weight rubber required for the production of high quality rubber products. Natural rubber is produced from latex which is the cytoplasmic content of latecifers or latex vessels of H. brasiliensis[PMID 17545224]. The chemical composition of natural rubber is polyisoprene (cis-1,4-polyisoprene), a high molecular weight polymer formed from the sequential condensation of isopentenyl diphosphate (IDP) units in cis configuration. Natural rubber biosynthesis is a side-branch of the isoprenoid pathway. Its biosynthesis is carried out by a membrane bound cis-prenyltransferase called rubber transferase enzyme (EC 2.5.1.20). rubber transferase require an allylic pyrophosphate (APP) and isopentenyl pyrophosphate (IPP) to initiate and elongate the rubber molecule respectively and a divalent cation, such as Mg2+ or Mn2+ as cofactor [PMID 16749048] [PMID 14622254]. Short chain allylic diphosphates initiator molecules are synthesized from IDP by trans-prenyltransferases [PMID 16749048]. Although conventionally the cytoplasmic mevalonate (MVA) pathway was considered as the source of IDP for the biosynthesis of rubber, recent studies suggest that plastidic5-hosphate/2-C-methyl-D-erythritol 4-phosphate (MEP) pathway may provide an alternative means of generating IDP for cis-polyisoprene synthesis [PMID 15010614].
